Saccharomyces cerevisiae YJM1573
================================

Carbohydrate-active enzymes of this genome, by CAZy family (locus or protein name [GenBank protein]).
Taxonomy ID: 1294385
Lineage: cellular organisms; Eukaryota; Opisthokonta; Fungi; Dikarya; Ascomycota; saccharomyceta; Saccharomycotina; Saccharomycetes; Saccharomycetales; Saccharomycetaceae; Saccharomyces; Saccharomyces cerevisiae
Glycoside Hydrolases (GH) in 55 proteins; GlycosylTransferases (GT) in 65 proteins; Carbohydrate Esterases (CE) in 2 proteins; Auxiliary Activitys (AA) in 6 proteins; Carbohydrate-Binding Modules (CBM) in 15 proteins

GH5
  H833_YJM1573B00155 [AJP89675.1]
  H833_YJM1573I00184 [AJR53358.1]
  H833_YJM1573O00361 (Spr1) [AJU13639.1]
  H833_YJM1573D00488 (Exg2) [AJV18915.1]
  H833_YJM1573L05129 (Exg1) [AJV70527.1]
GH13
  H833_YJM1573B00399 (Mal32) [AJP89910.1]
  H833_YJM1573J00005 (Ima5) [AJR74551.1]
  H833_YJM1573G00554 (Ima1) (fragment) [AJS07954.1]
  H833_YJM1573G00554 (Ima1) (fragment) [AJS07953.1]
  H833_YJM1573O00011 (Ima2) [AJU13322.1]
GH13+GH133
  H833_YJM1573P00454 (Gdb1) [AJV94555.1]
GH15
  H833_YJM1573I00079 (Sga1) [AJR53267.1]
GH16
  H833_YJM1573G00457 (Crh1) [AJS07858.1]
  H833_YJM1573G00405 (Skn1) [AJS07816.1]
  H833_YJM1573P00427 (Kre6) [AJV94530.1]
GH17
  H833_YJM1573G00233 (Scw11) [AJS07662.1]
  H833_YJM1573G00546 (Scw4) [AJS07941.1]
  H833_YJM1573G00549 (Bgl2) [AJS07944.1]
  H833_YJM1573M00464 (Scw10) [AJT00120.1]
GH18
  H833_YJM1573D00597 (Cts2) [AJV19014.1]
GH18+CBM19
  H833_YJM1573L05116 (Cts1) [AJV70514.1]
GH28
  H833_YJM1573J00363 (Pgu1) [AJR74874.1]
GH31
  H833_YJM1573B00327 (Rot2) [AJP89841.1]
GH32
  H833_YJM1573I00012 (Suc2) [AJR53206.1]
GH37
  H833_YJM1573B00100 (Nth2) [AJP89625.1]
  H833_YJM1573D00235 (Nth1) [AJV18679.1]
GH38
  H833_YJM1573G00107 (Ams1) [AJS07548.1]
GH47
  H833_YJM1573J00342 (Mns1) [AJR74853.1]
  H833_YJM1573H00269 (Mnl1) [AJU24680.1]
  H833_YJM1573L00118 (Mnl2) [AJV70322.1]
GH63
  H833_YJM1573G00234 (Cwh41) [AJS07663.1]
GH65
  H833_YJM1573P00298 (Ath1) [AJV94414.1]
GH72
  H833_YJM1573M00367 (Gas3) [AJT00029.1]
  H833_YJM1573O00139 (Gas5) [AJU13440.1]
  H833_YJM1573O00035 (Gas4) [AJU13345.1]
GH72+CBM43
  H833_YJM1573M00466 (Gas1) [AJT00122.1]
  H833_YJM1573L05174 (Gas2) [AJV70563.1]
GH76
  H833_YJM1573M00391 (Dfg5) [AJT00052.1]
  H833_YJM1573K00177 (Dcw1) [AJS56117.1]
GH81
  H833_YJM1573N00399 (Dse4) [AJT33841.1]
  H833_YJM1573L00198 (Acf2) [AJV70397.1]
GH132
  H833_YJM1573I00053 (Sim1) [AJR53245.1]
  H833_YJM1573J00097 (Nca3) [AJR74638.1]
  H833_YJM1573M00399 [AJT00059.1]
  H833_YJM1573N00260 (Sun4) [AJT33722.1]
  H833_YJM1573K00267 (Uth1) [AJS56199.1]
GHnc
  H833_YJM1573B00178 (Ecm33) [AJP89697.1]
  H833_YJM1573C00024 (Sps22) [AJQ42925.1]
  H833_YJM1573M00347 [AJT00010.1]
  H833_YJM1573D00742 (Sps2) [AJV19153.1]
  H833_YJM1573D00288 (Pst1) [AJV18726.1]
GT1
  H833_YJM1573B00171 (Alg14) [AJP89690.1]
  H833_YJM1573G00214 (Alg13) [AJS07646.1]
  H833_YJM1573L05025 (Atg26) [AJV70429.1]
GT2
  H833_YJM1573B00121 (Chs3) [AJP89645.1]
  H833_YJM1573B00136 (Chs2) [AJP89658.1]
  H833_YJM1573N00137 (Chs1) [AJT33605.1]
  H833_YJM1573P00453 (Dpm1) [AJV94554.1]
  H833_YJM1573P00048 (Alg5) [AJV94176.1]
GT3
  H833_YJM1573F00078 (Gsy1) [AJV25962.1]
  H833_YJM1573L05089 (Gsy2) [AJV70488.1]
GT4
  H833_YJM1573G00195 (Alg2) [AJS07629.1]
  H833_YJM1573N00277 (Alg11) [AJT33737.1]
  H833_YJM1573P00100 (Spt14) [AJV94226.1]
GT8
  H833_YJM1573J00076 (Glg2) [AJR74617.1]
  H833_YJM1573O00487 (Gnt1) [AJU13755.1]
GT15
  H833_YJM1573B00297 (Ktr4) [AJP89814.1]
  H833_YJM1573B00305 (Ktr3) [AJP89821.1]
  H833_YJM1573I00094 (Ktr7) [AJR53280.1]
  H833_YJM1573J00074 (Yur1) [AJR74615.1]
  H833_YJM1573N00300 (Ktr5) [AJT33756.1]
  H833_YJM1573K00285 (Ktr2) [AJS56216.1]
  H833_YJM1573O00272 (Ktr1) [AJU13559.1]
  H833_YJM1573D00705 (Kre2) [AJV19118.1]
  H833_YJM1573P00221 (Ktr6) [AJV94341.1]
GT20
  H833_YJM1573B00225 (Tps1) [AJP89742.1]
  H833_YJM1573M00034 (Tsl1) [AJS99729.1]
  H833_YJM1573M00417 (Tps3) [AJT00075.1]
  H833_YJM1573D00309 (Tps2) [AJV18745.1]
GT22
  H833_YJM1573G00119 (Gpi10) [AJS07560.1]
  H833_YJM1573N00359 (Alg12) [AJT33808.1]
  H833_YJM1573N00114 (Alg9) [AJT33582.1]
  H833_YJM1573O00319 (Smp3) [AJU13601.1]
GT24
  H833_YJM1573O00500 (Kre5) [AJU13768.1]
GT32
  H833_YJM1573B00259 (Csh1) [AJP89776.1]
  H833_YJM1573J00288 (Hoc1) [AJR74804.1]
  H833_YJM1573G00223 (Och1) [AJS07653.1]
  H833_YJM1573P00217 (Sur1) [AJV94338.1]
GT33
  H833_YJM1573B00211 (Alg1) [AJP89728.1]
GT34
  H833_YJM1573J00033 (Mnn11) [AJR74577.1]
  H833_YJM1573D00472 (Mnn10) [AJV18899.1]
GT35
  H833_YJM1573P00430 (Gph1) [AJV94532.1]
GT39
  H833_YJM1573A00041 (Pmt2) [AJO98577.1]
  H833_YJM1573J00355 (Pmt4) [AJR74866.1]
  H833_YJM1573G00467 (Pmt6) [AJS07867.1]
  H833_YJM1573O00488 (Pmt3) [AJU13756.1]
  H833_YJM1573D00144 (Pmt1) [AJV18598.1]
  H833_YJM1573D00145 (Pmt5) [AJV18599.1]
GT48
  H833_YJM1573G00293 (Gsc2) [AJS07718.1]
  H833_YJM1573M00465 (Fks3) [AJT00121.1]
  H833_YJM1573L05173 (Fks1) [AJV70562.1]
GT50
  H833_YJM1573J00233 (Gpi14) [AJR74755.1]
GT57
  H833_YJM1573O00173 (Alg6) [AJU13469.1]
  H833_YJM1573O00240 (Alg8) [AJU13529.1]
GT58
  H833_YJM1573B00028 (Alg3) [AJP89557.1]
GT59
  H833_YJM1573G00497 (Die2) [AJS07894.1]
GT62
  H833_YJM1573M00017 (Van1) [AJS99714.1]
  H833_YJM1573P00224 (Mnn9) [AJV94344.1]
GT66
  H833_YJM1573G00238 (Stt3) [AJS07667.1]
GT71
  H833_YJM1573B00113 (Mnn2) [AJP89637.1]
  H833_YJM1573I00161 (Mnt3) [AJR53337.1]
  H833_YJM1573J00030 (Mnn5) [AJR74574.1]
  H833_YJM1573G00007 (Mnt2) [AJS07455.1]
  H833_YJM1573N00392 (Mnt4) [AJT33836.1]
  H833_YJM1573E00080 (Mnn1) [AJU56491.1]
GT76
  H833_YJM1573B00103 (Gpi18) [AJP89628.1]
CE4
  H833_YJM1573L05137 (Cda1) [AJV70533.1]
  H833_YJM1573L05139 (Cda2) [AJV70535.1]
AA1
  H833_YJM1573M00201 (Fet3) [AJS99875.1]
  H833_YJM1573F00016 (Fet5) [AJV25909.1]
  H833_YJM1573D00727 (Gmc1) [AJV19140.1]
AA6
  H833_YJM1573B00150 (Rfs1) [AJP89671.1]
  H833_YJM1573C00069 (Ycp4) [AJQ42967.1]
  H833_YJM1573D00264 (Pst2) [AJV18706.1]
CBM18+GH16
  H833_YJM1573L05047 (Crr1) [AJV70451.1]
  H833_YJM1573E00036 (Utr2) [AJU56454.1]
CBM21
  H833_YJM1573I00130 (Pig2) [AJR53314.1]
  H833_YJM1573O00348 (Gac1) [AJU13627.1]
  H833_YJM1573L05105 (Pig1) [AJV70503.1]
  H833_YJM1573E00144 (Gip2) [AJU56550.1]
CBM48
  H833_YJM1573G00054 (Sip2) [AJS07501.1]
  H833_YJM1573N00154 (Mdg1) [AJT33621.1]
  H833_YJM1573H00209 (Crp1) [AJU24625.1]
  H833_YJM1573P00089 (Uip4) [AJV94216.1]
  H833_YJM1573E00112 (Gal83) [AJU56520.1]
CBM48+GH13
  H833_YJM1573E00069 (Glc3) [AJU56482.1]